L-tryptophan biosynthesis in Streptomyces qaidamensis

Class: Amino-acid biosynthesis. Proteins placed by automatic annotation (unreviewed entries).

Sub-pathway: L-tryptophan from chorismate
Step 1 of 5: anthranilate synthase (EC 4.1.3.27). Genes: trpE (A4E84_10560, A0A143BXR7)
  chorismate + L-glutamine = anthranilate + pyruvate + L-glutamate + H(+) [RHEA:21732]
Step 2 of 5: anthranilate phosphoribosyltransferase (EC 2.4.2.18). Genes: trpD (A4E84_11095, A0A143BXN9), trpD (A4E84_32670, A0A143C9C2)
  N-(5-phospho-beta-D-ribosyl)anthranilate + diphosphate = 5-phospho-alpha-D-ribose 1-diphosphate + anthranilate [RHEA:11768]
Step 3 of 5: phosphoribosylanthranilate isomerase (EC 5.3.1.24); 1-(5-phosphoribosyl)-5-[(5-phosphoribosylamino)methylideneamino]imidazole-4-carboxamide isomerase (EC 5.3.1.16). Genes: priA (A4E84_10585, A0A143BYP7)
  N-(5-phospho-beta-D-ribosyl)anthranilate = 1-(2-carboxyphenylamino)-1-deoxy-D-ribulose 5-phosphate [RHEA:21540]
  1-(5-phospho-beta-D-ribosyl)-5-[(5-phospho-beta-D-ribosylamino)methylideneamino]imidazole-4-carboxamide = 5-[(5-phospho-1-deoxy-D-ribulos-1-ylimino)methylamino]-1-(5-phospho-beta-D-ribosyl)imidazole-4-carboxamide [RHEA:15469]
Step 4 of 5: indole-3-glycerol-phosphate synthase (EC 4.1.1.48). Genes: trpC (A4E84_10540, A0A143BXH6), trpC (A4E84_32850, A0A143CDV0)
  1-(2-carboxyphenylamino)-1-deoxy-D-ribulose 5-phosphate + H(+) = (1S,2R)-1-C-(indol-3-yl)glycerol 3-phosphate + CO2 + H2O [RHEA:23476]
Step 5 of 5: tryptophan synthase (EC 4.2.1.20). Genes: trpB (A4E84_10535, A0A143BXG6), trpA (A4E84_10530, A0A143BYN7)
  (1S,2R)-1-C-(indol-3-yl)glycerol 3-phosphate + L-serine = D-glyceraldehyde 3-phosphate + L-tryptophan + H2O [RHEA:10532]
